Organism: Rattus norvegicus (translated from human by orthology)
Evidence: text mining, prediction, high-throughput screens or automatic expansion of pathway diagrams; not curated as such by hand

Text-mined or predicted regulation:
Tal1 regulates transcription of [this gene product] [PAZAR, DoRothEA confidence D; PMID 21795385]
Transcription factors without a cited paper, each regulates transcription of [this gene product]: A0A8I5ZMQ8, Esr1, Ets1, Fos, Foxa1 [PAZAR, DoRothEA confidence D]; Brf2 [ReMap, DoRothEA confidence D]

Target: Rpap2
Identifier: Q5I0E6
Protein name: RNA polymerase II subunit B1 CTD phosphatase Rpap2